AMP biosynthesis via de novo pathway in Thioclava pacifica DSM 10166

Class: Purine metabolism. Proteins placed by automatic annotation (unreviewed entries).

Sub-pathway: AMP from IMP
Step 1 of 2: adenylosuccinate synthase (EC 6.3.4.4). Genes: purA (TP2_16495, A0A074K0T4)
  IMP + L-aspartate + GTP = N(6)-(1,2-dicarboxyethyl)-AMP + GDP + phosphate + 2 H(+) [RHEA:15753]
Step 2 of 2: adenylosuccinate lyase (EC 4.3.2.2). Genes: TP2_11905 (A0A074J7Q2)
  (2S)-2-[5-amino-1-(5-phospho-beta-D-ribosyl)imidazole-4-carboxamido]succinate = 5-amino-1-(5-phospho-beta-D-ribosyl)imidazole-4-carboxamide + fumarate [RHEA:23920]
  N(6)-(1,2-dicarboxyethyl)-AMP = fumarate + AMP [RHEA:16853]
